Organism: Companilactobacillus paralimentarius DSM 13238 = JCM 10415. Proteins placed by automatic annotation (unreviewed entries).

Sub-pathway: XMP from xanthine
Step 1 of 1: xanthine phosphoribosyltransferase (EC 2.4.2.22). Genes: xpt (FD33_GL000019, A0A0R1PEZ2)
  XMP + diphosphate = xanthine + 5-phospho-alpha-D-ribose 1-diphosphate [RHEA:10800]

Pathway: XMP biosynthesis via salvage pathway (purine metabolism) in Companilactobacillus paralimentarius DSM 13238 = JCM 10415.
